Lipooligosaccharide biosynthesis in Pandoraea anapnoica

Class: Bacterial outer membrane biogenesis. Proteins placed by automatic annotation (unreviewed entries).

Other members. Genes: PAN31117_05412 (A0A5E5ASX9)
